Organism: Lupinus albus
Source: MapMan bin assignment (PLAZA 5.0)

Component MTA (2):
Lalb_Chr10g0096751, Lalb_Chr04g0259181

Component MTB (3):
Lalb_Chr02g0141181, Lalb_Chr21g0305161, Lalb_Chr21g0305171

Regulatory component FIP37 (2):
Lalb_Chr08g0236641, Lalb_Chr12g0201761

Regulatory component VIR (1):
Lalb_Chr06g0172651

MapMan bin: RNA processing > RNA modification > mRNA methylation > adenosine N6-methylation > adenosine N6-methyltransferase complex
Identifier: 16.5.8.1.1
Parent bin: RNA processing > RNA modification > mRNA methylation > adenosine N6-methylation
Child terms with annotated genes: RNA processing > RNA modification > mRNA methylation > adenosine N6-methylation > adenosine N6-methyltransferase complex > component MTA (2); RNA processing > RNA modification > mRNA methylation > adenosine N6-methylation > adenosine N6-methyltransferase complex > component MTB (3); RNA processing > RNA modification > mRNA methylation > adenosine N6-methylation > adenosine N6-methyltransferase complex > regulatory component FIP37 (2); RNA processing > RNA modification > mRNA methylation > adenosine N6-methylation > adenosine N6-methyltransferase complex > regulatory component VIR (1)
